Organism: Malus domestica
Source: MapMan bin assignment (PLAZA 5.0)

Genes assigned to this bin (5):
MD00G1160300, MD06G1189700, MD11G1124700, MD12G1079400, MD14G1196600

MapMan bin: Solute transport > primary active transport > ABC superfamily > ABC2 family > subfamily ABCA transporter
Identifier: 24.1.3.2.1
Parent bin: Solute transport > primary active transport > ABC superfamily > ABC2 family
